DTTP biosynthesis in Streptomyces mangrovi

Class: Pyrimidine metabolism. Proteins placed by automatic annotation (unreviewed entries).

Member: thymidylate synthase (FAD) (EC 2.1.1.148). Genes: thyX (SAMN05192584_112159, A0A1I4EQU5)
  dUMP + (6R)-5,10-methylene-5,6,7,8-tetrahydrofolate + NADPH + H(+) = dTMP + (6S)-5,6,7,8-tetrahydrofolate + NADP(+) [RHEA:29043]
